Amino acid metabolism > biosynthesis > pyruvate family > pyruvate-derived amino acids > leucine > 3-isopropylmalate dehydrogenase
Fragaria vesca, MapMan bin assignment (PLAZA 5.0)

Identifier: 4.1.3.2.5.3
Parent bin: Amino acid metabolism > biosynthesis > pyruvate family > pyruvate-derived amino acids > leucine

Genes assigned to this bin (2):
- FvH4_1g23550
- FvH4_2g04971
